Transport reactions in Vulpes vulpes (part 11 of 20)
Subsystem of 9627 (GEMsforTrophicLevels), a genome-scale metabolic model of Vulpes vulpes. It holds 4157 reactions and 602 genes.

reaction | equation | compartment | EC | gene rule | PMID
HMR_8866 | 19-hydroxytestosterone [cytosol] ⇌ 19-hydroxytestosterone [extracellular] | several | - | - | -
HMR_8869 | aflatoxin B1-exo-8,9-epoxide [cytosol] ⇌ aflatoxin B1-exo-8,9-epoxide [extracellular] | several | - | - | -
HMR_8870 | estradiol-17beta [cytosol] ⇌ estradiol-17beta [extracellular] | several | - | - | -
HMR_8873 | IV3NeuAc,III3Fuc-nLc4Cer [cytosol] ⇌ IV3NeuAc,III3Fuc-nLc4Cer [extracellular] | several | - | - | -
HMR_8878 | globoside [cytosol] ⇌ globoside [extracellular] | several | - | - | -
HMR_8881 | GD1beta [cytosol] ⇌ GD1beta [extracellular] | several | - | - | -
HMR_8883 | GD1c [cytosol] ⇌ GD1c [extracellular] | several | - | - | -
HMR_8889 | betaine [extracellular] + 2 Na+ [extracellular] → betaine [cytosol] + 2 Na+ [cytosol] | several | - | SLC6A12 | -
HMR_8892 | ATP [cytosol] + H2O [cytosol] + K+ [extracellular] → ADP [cytosol] + H+ [cytosol] + K+ [cytosol] + Pi [cytosol] | several | 3.6.3.10 | (ATP4B and ATP4A) or (ATP12A and ATP4B) | -
HMR_8893 | glycerate [cytosol] → glycerate [extracellular] | several | - | - | -
HMR_8896 | GP1calpha [cytosol] ⇌ GP1calpha [extracellular] | several | - | - | -
HMR_8898 | GP1c [cytosol] ⇌ GP1c [extracellular] | several | - | - | -
HMR_8899 | GQ1balpha [cytosol] ⇌ GQ1balpha [extracellular] | several | - | - | -
HMR_8901 | GQ1b [cytosol] ⇌ GQ1b [extracellular] | several | - | - | -
HMR_8903 | GT1a [cytosol] ⇌ GT1a [extracellular] | several | - | - | -
HMR_8905 | 4-hydroxy-17beta-estradiol [cytosol] ⇌ 4-hydroxy-17beta-estradiol [extracellular] | several | - | - | -
HMR_8907 | 4-hydroxyphenylacetate [cytosol] ⇌ 4-hydroxyphenylacetate [extracellular] | several | - | - | -
HMR_8913 | lactose [Golgi apparatus] → lactose [cytosol] | several | - | - | -
HMR_8763 | lactose [cytosol] ⇌ lactose [lysosome] | several | - | - | -
HMR_8925 | Na+ [extracellular] + NH3 [cytosol] → Na+ [cytosol] + NH3 [extracellular] | several | - | SLC9A1 or SLC9A2 or SLC9A3 | -
HMR_8927 | (1R,2S)-naphthalene 1,2-oxide [cytosol] ⇌ (1R,2S)-naphthalene 1,2-oxide [extracellular] | several | - | - | -
HMR_8931 | progesterone [cytosol] ⇌ progesterone [extracellular] | several | - | - | -
HMR_9173 | XTP [cytosol] ⇌ XTP [extracellular] | several | - | - | -
HMR_9175: HMR 9175 | itaconate [cytosol] ⇌ itaconate [extracellular] | several | - | - | -
HMR_9176: HMR 9176 | estriol [cytosol] ⇌ estriol [extracellular] | several | - | - | -
HMR_9182 | D-arginine [cytosol] ⇌ D-arginine [extracellular] | several | - | - | -
HMR_9183 | ADP-glucose [cytosol] ⇌ ADP-glucose [extracellular] | several | - | - | -
HMR_9184: HMR 9184 | ADP-mannose [cytosol] ⇌ ADP-mannose [extracellular] | several | - | - | -
HMR_9185: HMR 9185 | D-ribulose [cytosol] ⇌ D-ribulose [extracellular] | several | - | - | -
HMR_9187: HMR 9187 | glucose-1,6-bisphosphate [cytosol] ⇌ glucose-1,6-bisphosphate [extracellular] | several | - | - | -
HMR_9188: HMR 9188 | hyodeoxycholate [cytosol] ⇌ hyodeoxycholate [extracellular] | several | - | - | -
HMR_9189: HMR 9189 | glycodeoxycholate [cytosol] ⇌ glycodeoxycholate [extracellular] | several | - | - | -
HMR_9193 | agmatine [cytosol] ⇌ agmatine [extracellular] | several | - | SLC22A2 | -
HMR_9196 | Fe3+ [extracellular] → Fe3+ [cytosol] | several | - | HEPH or SLC40A1 | -
HMR_9608: HMR 9608 | lipoic acid [extracellular] + 2 Na+ [extracellular] → lipoic acid [cytosol] + 2 Na+ [cytosol] | several | - | SLC5A6 | -
HMR_9610: Na+/succinate symporter | Na+ [extracellular] + succinate [extracellular] → Na+ [cytosol] + succinate [cytosol] | several | - | SLC13A2 | -
HMR_9636 | L-iduronic acid [cytosol] → L-iduronic acid [extracellular] | several | - | - | -
HMR_9637 | 5-deoxyadenosine [cytosol] ⇌ 5-deoxyadenosine [extracellular] | several | - | - | -
HMR_9638: HMR 9638 | 4-aminobutanal [cytosol] ⇌ 4-aminobutanal [extracellular] | several | - | - | -
HMR_9639: HMR 9639 | alloxan [cytosol] ⇌ alloxan [extracellular] | several | - | - | -
HMR_9641 | sphingosine [cytosol] ⇌ sphingosine [extracellular] | several | - | - | -
HMR_9642: HMR 9642 | ADP-ribose-2-phosphate [cytosol] ⇌ ADP-ribose-2-phosphate [extracellular] | several | - | - | -
HMR_9643 | G00040 [cytosol] ⇌ G00040 [extracellular] | several | - | - | -
HMR_9644: HMR 9644 | G00079 [cytosol] ⇌ G00079 [extracellular] | several | - | - | -
HMR_9645 | G00082 [cytosol] ⇌ G00082 [extracellular] | several | - | - | -
HMR_9647: HMR 9647 | V3(NeuAc)2-Gb5Cer [cytosol] ⇌ V3(NeuAc)2-Gb5Cer [extracellular] | several | - | - | -
HMR_9651 | G00086 [cytosol] ⇌ G00086 [extracellular] | several | - | - | -
HMR_9652: HMR 9652 | homovanillate [cytosol] → homovanillate [extracellular] | several | - | - | -
HMR_9656: HMR 9656 | 4-hydroxyretinoic acid [cytosol] ⇌ 4-hydroxyretinoic acid [extracellular] | several | - | - | -
HMR_9657: HMR 9657 | 3-deoxy-D-glycero-D-galacto-2-nonulosonic acid [cytosol] ⇌ 3-deoxy-D-glycero-D-galacto-2-nonulosonic acid [extracellular] | several | - | - | -
HMR_9659 | eumelanin [cytosol] ⇌ eumelanin [extracellular] | several | - | - | -
HMR_9720: HMR 9720 | dolichol [cytosol] → dolichol [extracellular] | several | - | - | -
HMR_9728 | glycogen [cytosol] ⇌ glycogen [extracellular] | several | - | - | -
HMR_4312 | D-glucitol [cytosol] ⇌ D-glucitol [extracellular] | several | - | ENSVVUG00000007777 or COPG2 or COPA or COPG1 or ARCN1 or COPB1 or COPB2 | -
HMR_8430 | creatine-phosphate [mitochondria] → creatine-phosphate [cytosol] | several | - | - | -
PCREATte: Transport of Creatine Phosphate, Extracellular (Assumed Diffusion) | creatine-phosphate [cytosol] ⇌ creatine-phosphate [extracellular] | several | - | - | -
HMR_8070 | (S)-3-sulfolactate [mitochondria] → (S)-3-sulfolactate [cytosol] | several | - | - | -
HMR_8071 | (S)-3-sulfolactate [cytosol] → (S)-3-sulfolactate [extracellular] | several | - | - | -
HMR_9015 | SAM [cytosol] → SAM [mitochondria] | several | - | SLC25A26 | 14674884
HMR_9019: HMR 9019 | CDP [cytosol] → CDP [mitochondria] | several | - | - | -
HMR_9020 | FAD [cytosol] → FAD [mitochondria] | several | - | SLC25A32 | 32166001
HMR_0166: HMR 0166 | pentanoyl-CoA [cytosol] ⇌ pentanoyl-CoA [mitochondria] | several | - | - | -
HMR_0172: HMR 0172 | heptanoyl-CoA [cytosol] ⇌ heptanoyl-CoA [mitochondria] | several | - | - | -
HMR_0175 | octanoyl-CoA [cytosol] ⇌ octanoyl-CoA [mitochondria] | several | - | - | -
HMR_0178: HMR 0178 | nonanoyl-CoA [cytosol] ⇌ nonanoyl-CoA [mitochondria] | several | - | - | -
HMR_0182: HMR 0182 | decanoyl-CoA [cytosol] ⇌ decanoyl-CoA [mitochondria] | several | - | - | -
HMR_0185: HMR 0185 | undecanoyl-CoA [cytosol] ⇌ undecanoyl-CoA [mitochondria] | several | - | - | -
HMR_0578 | acyl-CoA pool [cytosol] → acyl-CoA pool [mitochondria] | several | - | - | 1550861
HMR_0587: HMR 0587 | CL pool [cytosol] ⇌ CL pool [mitochondria] | several | - | - | -
HMR_0962: HMR 0962 | 5(S)-HPETE [cytosol] ⇌ 5(S)-HPETE [mitochondria] | several | - | - | -
HMR_1145 | 5-oxo-6-trans-LTB4 [cytosol] ⇌ 5-oxo-6-trans-LTB4 [mitochondria] | several | - | - | -
HMR_1173 | 3-oxo-10(R)-hydroxy-octadeca-(6E,8E,12Z)-trienoate [cytosol] ⇌ 3-oxo-10(R)-hydroxy-octadeca-(6E,8E,12Z)-trienoate [mitochondria] | several | - | - | -
HMR_1187 | 5-oxo-(6E)-12-epi-LTB4 [cytosol] ⇌ 5-oxo-(6E)-12-epi-LTB4 [mitochondria] | several | - | - | -
HMR_1215 | 3-oxo-10(S)-hydroxy-octadeca-(6E,8E,12Z)-trienoate [cytosol] ⇌ 3-oxo-10(S)-hydroxy-octadeca-(6E,8E,12Z)-trienoate [mitochondria] | several | - | - | -
HMR_1243: HMR 1243 | 20-COOH-10,11-dihydro-LTB4 [cytosol] ⇌ 20-COOH-10,11-dihydro-LTB4 [mitochondria] | several | - | - | -
HMR_1267 | 10,11-dihydro-LTB4-CoA [cytosol] → 10,11-dihydro-LTB4-CoA [mitochondria] | several | - | - | -
HMR_1284: HMR 1284 | 10,11-dihydro-12-epi-LTB4 [cytosol] ⇌ 10,11-dihydro-12-epi-LTB4 [mitochondria] | several | - | - | -
HMR_1572 | HMG-CoA [cytosol] ⇌ HMG-CoA [mitochondria] | several | - | - | -
HMR_1602 | 5beta-cholestan-3alpha,7alpha,12alpha-triol [cytosol] ⇌ 5beta-cholestan-3alpha,7alpha,12alpha-triol [mitochondria] | several | - | - | 12543708
HMR_1925 | cholesterol-STAR [cytosol] ⇌ cholesterol-STAR [mitochondria] | several | - | - | -
HMR_1930 | isocaproic-aldehyde [mitochondria] → isocaproic-aldehyde [cytosol] | several | - | - | -
HMR_8100 | isocaproic-aldehyde [cytosol] ⇌ isocaproic-aldehyde [extracellular] | several | - | - | -
4MPTNLtr: 4-Methylpentanal Transport, Endoplasmatic Reticulum | isocaproic-aldehyde [cytosol] ⇌ isocaproic-aldehyde [endoplasmic reticulum] | several | - | - | 8428987
HMR_1936 | pregnenolone [cytosol] ⇌ pregnenolone [mitochondria] | several | - | - | -
HMR_1994 | 11-deoxycortisol [cytosol] → 11-deoxycortisol [mitochondria] | several | - | - | 15583024
HMR_1997 | cortisol [cytosol] ⇌ cortisol [mitochondria] | several | - | - | -
HMR_2008 | 11-deoxycorticosterone [cytosol] → 11-deoxycorticosterone [mitochondria] | several | - | - | 15583024
HMR_2012 | aldosterone [mitochondria] → aldosterone [cytosol] | several | - | - | -
HMR_2013 | aldosterone [cytosol] ⇌ aldosterone [extracellular] | several | - | - | -
HMR_2065 | estrone-2,3-quinone [cytosol] ⇌ estrone-2,3-quinone [mitochondria] | several | - | - | -
HMR_2080 | estrone-3,4-quinone [cytosol] ⇌ estrone-3,4-quinone [mitochondria] | several | - | - | -
HMR_2094 | 17beta-estradiol-3,4-quinone [cytosol] + H+ [inner mitochondria] → 17beta-estradiol-3,4-quinone [mitochondria] + H+ [mitochondria] | several | - | - | -
HMR_2105 | 17beta-estradiol-2,3-quinone [cytosol] ⇌ 17beta-estradiol-2,3-quinone [mitochondria] | several | - | - | -
HMR_3762 | 2-methyl-3-oxopropanoate [cytosol] ⇌ 2-methyl-3-oxopropanoate [mitochondria] | several | - | - | -
HMR_3789 | methylmalonate [cytosol] ⇌ methylmalonate [mitochondria] | several | - | - | -
HMR_3818 | L-glutamate 5-semialdehyde [cytosol] ⇌ L-glutamate 5-semialdehyde [mitochondria] | several | - | - | -
HMR_3946 | H2O2 [cytosol] ⇌ H2O2 [mitochondria] | several | - | - | -
HMR_3954 | aminoacetone [mitochondria] → aminoacetone [cytosol] | several | - | - | -
AACTte: Assumed Passive Diffusion into Extracellular Space | aminoacetone [extracellular] ⇌ aminoacetone [cytosol] | several | - | - | -
HMR_4205 | thiamin-PP [cytosol] + H+ [inner mitochondria] → H+ [mitochondria] + thiamin-PP [mitochondria] | several | - | - | -
HMR_4266: HMR 4266 | nicotinamide D-ribonucleotide [cytosol] ⇌ nicotinamide D-ribonucleotide [mitochondria] | several | - | - | -
HMR_4684 | phenylacetaldehyde [cytosol] + H+ [inner mitochondria] → H+ [mitochondria] + phenylacetaldehyde [mitochondria] | several | - | - | -
PACALDtm: Intracellular Transport of Pacald | phenylacetaldehyde [cytosol] ⇌ phenylacetaldehyde [mitochondria] | several | - | - | -
HMR_4720 | pantetheine [cytosol] ⇌ pantetheine [mitochondria] | several | - | - | -
HMR_4729 | N-pantothenoylcysteine [cytosol] ⇌ N-pantothenoylcysteine [mitochondria] | several | - | - | -
HMR_4754 | protoporphyrinogen IX [cytosol] → protoporphyrinogen IX [mitochondria] | several | - | ABCB6 | -
HMR_4756: HMR 4756 | protoporphyrin [cytosol] ⇌ protoporphyrin [mitochondria] | several | - | ABCB6 | -
HMR_4760 | heme [cytosol] ⇌ heme [mitochondria] | several | - | ABCB6 | 17785948
HMR_4843 | GDP [cytosol] + GTP [mitochondria] ⇌ GDP [mitochondria] + GTP [cytosol] | several | - | ALDH1A3 or ALDH3A1 | 11078702
HMR_4850 | dUMP [mitochondria] → dUMP [cytosol] | several | - | - | 12657464, 14519855, 16194150
HMR_7859 | dUMP [cytosol] ⇌ dUMP [nucleus] | several | - | - | -
HMR_4874 | NH3 [cytosol] ⇌ NH3 [mitochondria] | several | - | - | 3888072
HMR_4888 | H2O [cytosol] ⇌ H2O [mitochondria] | several | - | AQP8 | 3888072, 4684694
HMR_4898 | O2 [cytosol] ⇌ O2 [mitochondria] | several | - | - | -
HMR_4905 | ATP [cytosol] + Pi [mitochondria] → ATP [mitochondria] + Pi [cytosol] | several | - | - | 8132483
HMR_4914 | CoA [cytosol] ⇌ CoA [mitochondria] | several | - | SLC25A42 or SLC25A16 | 14598172, 19429682
HMR_4922 | CO2 [cytosol] ⇌ CO2 [mitochondria] | several | - | - | 3888072, 911815
HMR_4951 | urea [cytosol] ⇌ urea [mitochondria] | several | - | AQP9 | 10505683, 10747366, 11546670, 12571750, 12856182, 8514890, 9124577
HMR_4979 | thymine [cytosol] → thymine [mitochondria] | several | - | - | 12838422, 168203, 3728675, 8438778, 12006583, 14747464, 16595656, 17187757, 17279066, 6778226, 7479738, 7419607, 1260500
HMR_4998 | dGMP [mitochondria] → dGMP [cytosol] | several | - | - | -
HMR_8492 | dGMP [cytosol] ⇌ dGMP [lysosome] | several | - | - | -
HMR_5014 | dihydrothymine [mitochondria] → dihydrothymine [cytosol] | several | - | - | 1260500
56DTHMt: Transport of 5, 6-Dihydrothymine, Sodium Symport | dihydrothymine [cytosol] + Na+ [cytosol] ⇌ Na+ [extracellular] + dihydrothymine [extracellular] | several | 3.1.1.4 | - | -
56DTHMtd: Transport of 5, 6-Dihydrothymine, Diffusion | dihydrothymine [cytosol] ⇌ dihydrothymine [extracellular] | several | 3.1.1.4 | - | -
HMR_5022 | NH4+ [cytosol] ⇌ NH4+ [mitochondria] | several | - | RHBG or RHCG or RHAG | -
HMR_5036 | guanosine [mitochondria] → guanosine [cytosol] | several | - | SLC29A1 | 12838422, 12006583, 14747464, 16595656, 17187757, 17279066, 7479738
HMR_5037 | guanosine [cytosol] ⇌ guanosine [extracellular] | several | - | SLC29A2 or SLC29A1 | 12838422, 12006583, 14747464, 16595656, 17187757, 17279066, 7479738
HMR_5129 | guanosine [extracellular] + Na+ [extracellular] → guanosine [cytosol] + Na+ [cytosol] | several | - | SLC28A3 | 12856181, 10772724
HMR_7729 | guanosine [cytosol] ⇌ guanosine [lysosome] | several | - | SLC29A3 | -
GSNt2r: Guanosine Transport in via Proton Symport Reversible | guanosine [extracellular] + H+ [extracellular] ⇌ guanosine [cytosol] + H+ [cytosol] | several | - | SLC28A3 | -
HMR_6360 | guanosine [extracellular] + 2 Na+ [extracellular] → guanosine [cytosol] + 2 Na+ [cytosol] | several | - | SLC28A3 | 12856181
HMR_5043 | Pi [cytosol] + H+ [inner mitochondria] → H+ [mitochondria] + Pi [mitochondria] | several | - | SLC25A3 | 14598172, 18406340, 2670944, 8132483
HMR_5222 | mitoApo-[ACP] [cytosol] → mitoApo-[ACP] [mitochondria] | several | - | - | -
HMR_5223 | mitothioredoxin [cytosol] → mitothioredoxin [mitochondria] | several | - | - | -
HMR_5225 | STAR [mitochondria] → STAR [cytosol] | several | - | - | -
HMR_5224 | STAR [cytosol] → STAR [lysosome] | several | - | - | -
HMR_5227 | apocytochrome-C [cytosol] ⇌ apocytochrome-C [mitochondria] | several | - | - | -
HMR_5304 | dTMP [cytosol] ⇌ dTMP [mitochondria] | several | - | - | 17124168
HMR_5361 | propanoyl-CoA [cytosol] ⇌ propanoyl-CoA [mitochondria] | several | - | - | -
HMR_6328 | ADP [cytosol] + ATP [mitochondria] ⇌ ADP [mitochondria] + ATP [cytosol] | several | - | SLC25A4 or ENSVVUG00000016599 | 1459, 18406340, 8132483, 14598172
HMR_6338 | ATP [mitochondria] + dATP [cytosol] → ATP [cytosol] + dATP [mitochondria] | several | - | SLC25A19 | 14598172
HMR_6339 | ATP [mitochondria] + dGTP [cytosol] → ATP [cytosol] + dGTP [mitochondria] | several | - | SLC25A19 | 14598172
HMR_6340 | ATP [mitochondria] + dUTP [cytosol] → ATP [cytosol] + dUTP [mitochondria] | several | - | SLC25A19 | 14598172
HMR_6341 | ADP [mitochondria] + dATP [cytosol] → ADP [cytosol] + dATP [mitochondria] | several | - | SLC25A19 | 14598172
HMR_6342 | ADP [mitochondria] + dGTP [cytosol] → ADP [cytosol] + dGTP [mitochondria] | several | - | SLC25A19 | 14598172
HMR_6343 | ADP [mitochondria] + dUTP [cytosol] → ADP [cytosol] + dUTP [mitochondria] | several | - | SLC25A19 | 14598172
HMR_6408: HMR 6408 | dihydrolipoamide [cytosol] + H+ [inner mitochondria] → dihydrolipoamide [mitochondria] + H+ [mitochondria] | several | - | - | -
HMR_6438 | 3-carboxy-alpha-chromanol [cytosol] ⇌ 3-carboxy-alpha-chromanol [mitochondria] | several | - | - | -
HMR_6454 | gamma-carboxyethyl-hydroxychroman [mitochondria] → gamma-carboxyethyl-hydroxychroman [cytosol] | several | - | - | -
HMR_6455 | 5-carboxy-gamma-chromanol [mitochondria] + H+ [mitochondria] → 5-carboxy-gamma-chromanol [cytosol] + H+ [cytosol] | several | - | - | -
HMR_6469 | 13-carboxy-gamma-tocopherol [cytosol] → 13-carboxy-gamma-tocopherol [mitochondria] | several | - | - | -
HMR_6513 | FAD [mitochondria] + FADH2 [cytosol] ⇌ FAD [cytosol] + FADH2 [mitochondria] | several | - | - | -
HMR_6517 | hydrogen-cyanide [cytosol] ⇌ hydrogen-cyanide [mitochondria] | several | - | - | -
HMR_6618 | thioredoxin [cytosol] + H+ [inner mitochondria] → H+ [mitochondria] + thioredoxin [mitochondria] | several | - | - | -
HMR_6620 | oxidized thioredoxin [cytosol] + H+ [inner mitochondria] → H+ [mitochondria] + oxidized thioredoxin [mitochondria] | several | - | - | -
HMR_6890 | 4-hydroxybenzoate [cytosol] ⇌ 4-hydroxybenzoate [mitochondria] | several | - | - | -
HMR_6902 | all-trans-decaprenyl-diphosphate [cytosol] ⇌ all-trans-decaprenyl-diphosphate [mitochondria] | several | - | - | -
HMR_7638 | H+ [cytosol] → H+ [mitochondria] | several | - | SLC25A14 or UCP1 or UCP3 or UCP2 or SLC25A27 | -
HMR_7708 | glyoxalate [cytosol] ⇌ glyoxalate [mitochondria] | several | - | - | -
HMR_7757: HMR 7757 | succinyl-CoA [cytosol] + H+ [inner mitochondria] → H+ [mitochondria] + succinyl-CoA [mitochondria] | several | - | LOC112934912 | -
HMR_7769 | SAH [cytosol] + SAM [mitochondria] ⇌ SAH [mitochondria] + SAM [cytosol] | several | - | SLC25A26 | 14674884
HMR_7833 | ATP [mitochondria] + dTTP [cytosol] → ATP [cytosol] + dTTP [mitochondria] | several | - | SLC25A19 | -
HMR_7834 | ADP [mitochondria] + dTTP [cytosol] → ADP [cytosol] + dTTP [mitochondria] | several | - | SLC25A19 | -
HMR_7845 | ADP [mitochondria] + dCTP [cytosol] → ADP [cytosol] + dCTP [mitochondria] | several | - | SLC25A19 | -
HMR_7846 | ATP [mitochondria] + dCTP [cytosol] → ATP [cytosol] + dCTP [mitochondria] | several | - | SLC25A19 | -
HMR_7897 | ITP [cytosol] ⇌ ITP [mitochondria] | several | - | - | -
HMR_7899 | dITP [cytosol] ⇌ dITP [mitochondria] | several | - | - | -
HMR_7914 | 10-formyl-THF-glu(5) [mitochondria] → 10-formyl-THF-glu(5) [cytosol] | several | - | - | -
HMR_7915 | 10-formyl-THF-glu(5) [cytosol] → 10-formyl-THF-glu(5) [lysosome] | several | - | - | -
HMR_7917 | 10-formyl-THF-glu(6) [mitochondria] → 10-formyl-THF-glu(6) [cytosol] | several | - | - | -
HMR_7918 | 10-formyl-THF-glu(6) [cytosol] → 10-formyl-THF-glu(6) [lysosome] | several | - | - | -
HMR_7923 | 10-formyl-THF-glu(7) [mitochondria] → 10-formyl-THF-glu(7) [cytosol] | several | - | - | -
HMR_7924 | 10-formyl-THF-glu(7) [cytosol] → 10-formyl-THF-glu(7) [lysosome] | several | - | - | -
HMR_7995 | vitamin D2 [cytosol] ⇌ vitamin D2 [mitochondria] | several | - | - | -
HMR_7998 | 25-hydroxyvitamin D2 [cytosol] ⇌ 25-hydroxyvitamin D2 [mitochondria] | several | - | - | -
HMR_8000 | (24R)-24,25-dihydroxycalciol [mitochondria] → (24R)-24,25-dihydroxycalciol [cytosol] | several | - | - | -
HMR_8007 | (24R)-24,25-dihydroxycalciol [cytosol] → (24R)-24,25-dihydroxycalciol [extracellular] | several | - | - | -
HMR_8001 | 24R,25-dihyoxyvitamin D2 [mitochondria] → 24R,25-dihyoxyvitamin D2 [cytosol] | several | - | - | -
HMR_8002 | 24R,25-dihyoxyvitamin D2 [cytosol] → 24R,25-dihyoxyvitamin D2 [extracellular] | several | - | - | -
HMR_8009 | calcidiol [cytosol] ⇌ calcidiol [mitochondria] | several | - | - | -
HMR_8089 | L-3-amino-isobutanoate [mitochondria] → L-3-amino-isobutanoate [cytosol] | several | - | ABAT | -
HMR_8090 | L-3-amino-isobutanoate [cytosol] → L-3-amino-isobutanoate [extracellular] | several | - | - | -
3AIBSYMPt: 3-Amino-Isobutyrate Transport, Sodium Symport | L-3-amino-isobutanoate [extracellular] + 2 Na+ [extracellular] ⇌ L-3-amino-isobutanoate [cytosol] + 2 Na+ [cytosol] | several | - | - | 21501141, 15058382, 18195088
3AIBt1: 3-Amino-Isobutyrate Transport, Proton Symport | H+ [extracellular] + L-3-amino-isobutanoate [extracellular] ⇌ H+ [cytosol] + L-3-amino-isobutanoate [cytosol] | several | - | - | 21501141, 15058382, 18195088
HMR_8120 | pentaglutamyl-folate(THF) [mitochondria] → pentaglutamyl-folate(THF) [cytosol] | several | - | - | -
HMR_8119 | pentaglutamyl-folate(THF) [cytosol] → pentaglutamyl-folate(THF) [lysosome] | several | - | - | -
HMR_8122 | hexaglutamyl-folate(DHF) [mitochondria] → hexaglutamyl-folate(DHF) [cytosol] | several | - | - | -
HMR_8121 | hexaglutamyl-folate(DHF) [cytosol] → hexaglutamyl-folate(DHF) [lysosome] | several | - | - | -
HMR_8124 | hexaglutamyl-folate(THF) [mitochondria] → hexaglutamyl-folate(THF) [cytosol] | several | - | - | -
HMR_8123 | hexaglutamyl-folate(THF) [cytosol] → hexaglutamyl-folate(THF) [lysosome] | several | - | - | -
HMR_8126 | heptaglutamyl-folate(DHF) [mitochondria] → heptaglutamyl-folate(DHF) [cytosol] | several | - | - | -
HMR_8125 | heptaglutamyl-folate(DHF) [cytosol] → heptaglutamyl-folate(DHF) [lysosome] | several | - | - | -
HMR_8128 | heptaglutamyl-folate(THF) [mitochondria] → heptaglutamyl-folate(THF) [cytosol] | several | - | - | -
HMR_8127 | heptaglutamyl-folate(THF) [cytosol] → heptaglutamyl-folate(THF) [lysosome] | several | - | - | -
HMR_8356 | acetaldehyde [cytosol] ⇌ acetaldehyde [mitochondria] | several | - | - | -
HMR_8411 | O2- [cytosol] ⇌ O2- [mitochondria] | several | - | - | -
HMR_8505: HMR 8505 | lactaldehyde [cytosol] ⇌ lactaldehyde [mitochondria] | several | - | - | -
HMR_8510: HMR 8510 | (R)-S-lactoylglutathione [cytosol] ⇌ (R)-S-lactoylglutathione [mitochondria] | several | - | - | -
HMR_8562 | indole-3-acetaldehyde [cytosol] ⇌ indole-3-acetaldehyde [mitochondria] | several | - | - | -
HMR_8614 | cob(II)alamin [cytosol] → cob(II)alamin [mitochondria] | several | - | MMAA | -
HMR_8627 | N-acetyl-L-aspartate [mitochondria] → N-acetyl-L-aspartate [cytosol] | several | - | - | -
NACASPt: Transport of N-Acetyl-L-Aspartate | 3 Na+ [cytosol] + N-acetyl-L-aspartate [cytosol] ⇌ 3 Na+ [extracellular] + N-acetyl-L-aspartate [extracellular] | several | - | - | 15836629
HMR_8655 | calcitroic acid [mitochondria] → calcitroic acid [cytosol] | several | - | - | -
HMR_8656 | calcitroic acid [cytosol] → calcitroic acid [extracellular] | several | - | - | -
HMR_8680 | corticosterone [cytosol] ⇌ corticosterone [mitochondria] | several | - | - | -
HMR_8731 | sarcosine [cytosol] ⇌ sarcosine [mitochondria] | several | - | - | -
HMR_8776: HMR 8776 | hydroxypyruvate [cytosol] ⇌ hydroxypyruvate [mitochondria] | several | - | - | -
HMR_8785 | imidazole-4-acetaldehyde [cytosol] ⇌ imidazole-4-acetaldehyde [mitochondria] | several | - | - | -
HMR_8848 | thiocyanate [mitochondria] → thiocyanate [cytosol] | several | - | - | -
HMR_6514 | thiocyanate [cytosol] ⇌ thiocyanate [extracellular] | several | - | - | -
HMR_9174: HMR 9174 | itaconate [cytosol] ⇌ itaconate [mitochondria] | several | - | - | -
HMR_9194 | agmatine [cytosol] ⇌ agmatine [mitochondria] | several | - | - | -
HMR_9675 | glycolate [mitochondria] ⇌ glycolate [cytosol] | several | - | - | -
HMR_7705 | glycolate [cytosol] → glycolate [peroxisome] | several | - | - | -
GLYCLTtd: Diffusion of Glycolate | glycolate [cytosol] ⇌ glycolate [extracellular] | several | - | - | -
HMR_9676 | indoleacetate [mitochondria] ⇌ indoleacetate [cytosol] | several | - | - | -
IND3ACt: Transport of Indole-3-Acetate | indoleacetate [cytosol] ⇌ indoleacetate [extracellular] | several | - | - | -
HMR_9677 | L-1-pyrroline-3-hydroxy-5-carboxylate [mitochondria] ⇌ L-1-pyrroline-3-hydroxy-5-carboxylate [cytosol] | several | - | - | -
HMR_0707 | GO3P [peroxisome] → GO3P [cytosol] | several | - | - | 11275267
HMR_1135: HMR 1135 | 20-COOH-LTB4 [cytosol] ⇌ 20-COOH-LTB4 [peroxisome] | several | - | - | -
HMR_1144 | 5-oxo-6-trans-LTB4 [cytosol] ⇌ 5-oxo-6-trans-LTB4 [peroxisome] | several | - | - | -
HMR_1172 | 3-oxo-10(R)-hydroxy-octadeca-(6E,8E,12Z)-trienoate [cytosol] ⇌ 3-oxo-10(R)-hydroxy-octadeca-(6E,8E,12Z)-trienoate [peroxisome] | several | - | - | -
HMR_1188 | 5-oxo-(6E)-12-epi-LTB4 [cytosol] ⇌ 5-oxo-(6E)-12-epi-LTB4 [peroxisome] | several | - | - | -
HMR_1214 | 3-oxo-10(S)-hydroxy-octadeca-(6E,8E,12Z)-trienoate [cytosol] ⇌ 3-oxo-10(S)-hydroxy-octadeca-(6E,8E,12Z)-trienoate [peroxisome] | several | - | - | -
HMR_1242: HMR 1242 | 20-COOH-10,11-dihydro-LTB4 [cytosol] ⇌ 20-COOH-10,11-dihydro-LTB4 [peroxisome] | several | - | - | -
HMR_1268 | 10,11-dihydro-LTB4-CoA [cytosol] → 10,11-dihydro-LTB4-CoA [peroxisome] | several | - | - | -
HMR_1283: HMR 1283 | 10,11-dihydro-12-epi-LTB4 [cytosol] ⇌ 10,11-dihydro-12-epi-LTB4 [peroxisome] | several | - | - | -
HMR_1443 | (R)-mevalonate [cytosol] ⇌ (R)-mevalonate [peroxisome] | several | - | ENSVVUG00000014487 or LOC112907944 or ENSVVUG00000015995 | 17180682
HMR_2067 | estrone-2,3-quinone [cytosol] ⇌ estrone-2,3-quinone [peroxisome] | several | - | - | -
HMR_2082 | estrone-3,4-quinone [cytosol] ⇌ estrone-3,4-quinone [peroxisome] | several | - | - | -
HMR_2093 | 17beta-estradiol-3,4-quinone [cytosol] ⇌ 17beta-estradiol-3,4-quinone [peroxisome] | several | - | - | -
HMR_2104 | 17beta-estradiol-2,3-quinone [cytosol] ⇌ 17beta-estradiol-2,3-quinone [peroxisome] | several | - | - | -
HMR_2407 | (6Z,9Z,12Z,15Z,18Z)-tetracosapentaenoyl-CoA [cytosol] ⇌ (6Z,9Z,12Z,15Z,18Z)-tetracosapentaenoyl-CoA [peroxisome] | several | - | ENSVVUG00000029694 or ENSVVUG00000029695 | -
HMR_2509 | (6Z,9Z,12Z,15Z,18Z,21Z)-tetracosahexaenoyl-CoA [cytosol] ⇌ (6Z,9Z,12Z,15Z,18Z,21Z)-tetracosahexaenoyl-CoA [peroxisome] | several | - | ENSVVUG00000029694 or ENSVVUG00000029695 | -
HMR_2547 | 5-oxo-EPE [cytosol] ⇌ 5-oxo-EPE [peroxisome] | several | - | - | -
HMR_3008 | ATP [cytosol] + H2O [cytosol] + propanoyl-CoA [cytosol] → ADP [cytosol] + H+ [cytosol] + Pi [cytosol] + propanoyl-CoA [peroxisome] | several | - | L1CAM or PDZD4 or SSR4 or IDH3G or ENSVVUG00000029634 or ENSVVUG00000029694 or ENSVVUG00000029695 or BCAP31 or ENSVVUG00000029699 or PNCK or DUSP9 | 18619829
HMR_5362 | propanoyl-CoA [cytosol] ⇌ propanoyl-CoA [peroxisome] | several | - | - | -
HMR_3017 | (13Z)-eicosenoyl-CoA [cytosol] + ATP [cytosol] + H2O [cytosol] → (13Z)-eicosenoyl-CoA [peroxisome] + ADP [cytosol] + H+ [cytosol] + Pi [cytosol] | several | - | L1CAM or PDZD4 or SSR4 or IDH3G or ENSVVUG00000029634 or ENSVVUG00000029694 or ENSVVUG00000029695 or BCAP31 or ENSVVUG00000029699 or PNCK or DUSP9 | 18619829
HMR_3018: HMR 3018 | tricosanoyl-CoA [cytosol] ⇌ tricosanoyl-CoA [peroxisome] | several | - | ENSVVUG00000029694 or ENSVVUG00000029695 | -
HMR_3020 | (15Z)-tetracosenoyl-CoA [cytosol] → (15Z)-tetracosenoyl-CoA [peroxisome] | several | - | ENSVVUG00000029694 or ENSVVUG00000029695 | -
HMR_3021: HMR 3021 | 12,15,18,21-tetracosatetraenoyl-CoA [cytosol] ⇌ 12,15,18,21-tetracosatetraenoyl-CoA [peroxisome] | several | - | ENSVVUG00000029694 or ENSVVUG00000029695 | -
HMR_3022 | hexacosanoyl-CoA [cytosol] ⇌ hexacosanoyl-CoA [peroxisome] | several | - | ENSVVUG00000029694 or ENSVVUG00000029695 | 18757502
HMR_3023: HMR 3023 | hexacosenoyl-CoA [cytosol] → hexacosenoyl-CoA [peroxisome] | several | - | ENSVVUG00000029694 or ENSVVUG00000029695 | -
HMR_3024 | (9Z,12Z,15Z,18Z,21Z)-tetracosapentaenoyl-CoA [cytosol] ⇌ (9Z,12Z,15Z,18Z,21Z)-tetracosapentaenoyl-CoA [peroxisome] | several | - | ENSVVUG00000029694 or ENSVVUG00000029695 | -
HMR_3025 | (9Z,12Z,15Z,18Z)-tetracosatetraenoyl-CoA [cytosol] ⇌ (9Z,12Z,15Z,18Z)-tetracosatetraenoyl-CoA [peroxisome] | several | - | ENSVVUG00000029694 or ENSVVUG00000029695 | -
HMR_3473 | AMP [peroxisome] + ATP [cytosol] → AMP [cytosol] + ATP [peroxisome] | several | - | LOC112925659 or SLC25A17 | 16756494, 9874197, 12445829, 14598172, 18406340, 9759482
HMR_3850 | sarcosine [cytosol] ⇌ sarcosine [peroxisome] | several | - | - | -
HMR_3947 | H2O2 [cytosol] ⇌ H2O2 [peroxisome] | several | - | - | -
HMR_4469 | hydroxypyruvate [cytosol] ⇌ hydroxypyruvate [peroxisome] | several | - | - | -
HMR_4890 | H2O [cytosol] ⇌ H2O [peroxisome] | several | - | - | 3888072, 4684694
HMR_4900 | O2 [cytosol] ⇌ O2 [peroxisome] | several | - | - | -
HMR_4908 | ADP [cytosol] + ATP [peroxisome] ⇌ ADP [peroxisome] + ATP [cytosol] | several | - | ENSVVUG00000004383 or AK9 or NME1 or NME4 or NME5 or LOC112919211 or NME7 or ENSVVUG00000028215 or NME6 | 1459, 18406340, 8132483, 14598172
HMR_4915 | CoA [cytosol] ⇌ CoA [peroxisome] | several | - | - | 14598172
HMR_4924 | CO2 [cytosol] ⇌ CO2 [peroxisome] | several | - | - | 3888072, 911815
HMR_4945 | formyl-CoA [cytosol] ⇌ formyl-CoA [peroxisome] | several | - | - | 11300510, 16171773, 18288723, 3768436, 911815
HMR_5344 | H+ [cytosol] + Pi [cytosol] ⇌ H+ [peroxisome] + Pi [peroxisome] | several | - | - | 8691743
HMR_5346 | PPi [cytosol] ⇌ PPi [peroxisome] | several | - | - | 3031070, 6253473
HMR_5453 | Na+ [cytosol] ⇌ Na+ [peroxisome] | several | - | - | -
HMR_6937 | spermidine [cytosol] ⇌ spermidine [peroxisome] | several | - | - | -
HMR_7590 | acylglycerone-phosphate [cytosol] ⇌ acylglycerone-phosphate [peroxisome] | several | - | - | -
HMR_7596 | alkyl-glycerone-3-phosphate [cytosol] ⇌ alkyl-glycerone-3-phosphate [peroxisome] | several | - | - | -
HMR_7707 | glyoxalate [cytosol] ⇌ glyoxalate [peroxisome] | several | - | - | -
HMR_7771 | NAD+ [peroxisome] → NAD+ [cytosol] | several | - | - | -
HMR_7775 | NADH [cytosol] → NADH [peroxisome] | several | - | - | -
HMR_7777 | NADP+ [peroxisome] → NADP+ [cytosol] | several | - | - | -
HMR_7779 | NADPH [cytosol] → NADPH [peroxisome] | several | - | - | -
HMR_7782 | ADP [cytosol] ⇌ ADP [peroxisome] | several | - | - | -
HMR_7783 | AMP [cytosol] ⇌ AMP [peroxisome] | several | - | - | -
HMR_7785 | ATP [cytosol] ⇌ ATP [peroxisome] | several | - | - | -
HMR_7788 | FADH2 [cytosol] ⇌ FADH2 [peroxisome] | several | - | - | -
HMR_7790 | FAD [cytosol] ⇌ FAD [peroxisome] | several | - | - | -
HMR_8020 | 1-piperideine-6-carboxylate [cytosol] ⇌ 1-piperideine-6-carboxylate [peroxisome] | several | - | - | -
HMR_8359 | acetaldehyde [cytosol] ⇌ acetaldehyde [peroxisome] | several | - | - | -
HMR_8414 | O2- [cytosol] ⇌ O2- [peroxisome] | several | - | - | -
HMR_8756 | ethanol [cytosol] ⇌ ethanol [peroxisome] | several | - | - | -
HMR_8860 | urate [peroxisome] → urate [cytosol] | several | - | - | -
HMR_8926 | NH3 [cytosol] ⇌ NH3 [peroxisome] | several | - | - | -
HMR_9181 | D-arginine [cytosol] ⇌ D-arginine [peroxisome] | several | - | - | -
HMR_9680: Oxaloacetate transport, glycosomal | OAA [peroxisome] ⇌ OAA [cytosol] | several | - | - | -
OAAt: Transport of Oxaloacetate, Proton Symport | H+ [cytosol] + OAA [cytosol] ⇌ H+ [extracellular] + OAA [extracellular] | several | 5.3.2.2 | - | 10722937
HMR_9017 | NADPH [cytosol] → NADPH [nucleus] | several | - | - | -
HMR_1090 | acetyl-CoA [cytosol] ⇌ acetyl-CoA [nucleus] | several | - | - | -
HMR_1095: HMR 1095 | H+ [cytosol] ⇌ H+ [nucleus] | several | - | - | -
HMR_4274 | deamido-NAD [cytosol] ⇌ deamido-NAD [nucleus] | several | - | - | -
HMR_4277 | NH3 [cytosol] ⇌ NH3 [nucleus] | several | - | - | -
HMR_4535 | CMP-N-acetylneuraminate [cytosol] ⇌ CMP-N-acetylneuraminate [nucleus] | several | - | SLC35A1 | -
HMR_4538 | 4alpha-hydroxytetrahydrobiopterin [cytosol] ⇌ 4alpha-hydroxytetrahydrobiopterin [nucleus] | several | - | - | -
HMR_4893 | H2O [cytosol] ⇌ H2O [nucleus] | several | - | - | -
HMR_4904 | O2 [cytosol] ⇌ O2 [nucleus] | several | - | - | -
HMR_4916 | CoA [cytosol] ⇌ CoA [nucleus] | several | - | - | 14598172
HMR_5422 | PPi [cytosol] ⇌ PPi [nucleus] | several | - | - | -
HMR_5423 | CTP [cytosol] ⇌ CTP [nucleus] | several | - | - | -
HMR_6617: HMR 6617 | thioredoxin [cytosol] ⇌ thioredoxin [nucleus] | several | - | - | -
HMR_6619: HMR 6619 | oxidized thioredoxin [cytosol] ⇌ oxidized thioredoxin [nucleus] | several | - | - | -
HMR_7653 | 5-pp-inspP5 [cytosol] ⇌ 5-pp-inspP5 [nucleus] | several | - | - | -
HMR_7664 | biocytin [cytosol] ⇌ biocytin [nucleus] | several | - | - | -
HMR_7712 | AMP [cytosol] ⇌ AMP [nucleus] | several | - | - | -
HMR_7763 | H2O2 [cytosol] ⇌ H2O2 [nucleus] | several | - | - | -
HMR_7764 | Pi [cytosol] ⇌ Pi [nucleus] | several | - | - | -
HMR_7765 | SAM [cytosol] ⇌ SAM [nucleus] | several | - | - | -
HMR_7767 | SAH [cytosol] ⇌ SAH [nucleus] | several | - | - | -
HMR_7773 | NAD+ [cytosol] ⇌ NAD+ [nucleus] | several | - | - | -
HMR_7786 | ATP [cytosol] ⇌ ATP [nucleus] | several | - | - | -
HMR_7792 | GTP [cytosol] ⇌ GTP [nucleus] | several | - | - | -
HMR_7795 | ITP [cytosol] ⇌ ITP [nucleus] | several | - | - | -
HMR_7796 | UTP [cytosol] ⇌ UTP [nucleus] | several | - | (NUP43 and NUP133 and NUP107 and NUP85 and NUP37 and NUP160 and NUP98) or NUP155 or NUP153 or NUP205 or NUP58 or ENSVVUG00000009729 or LOC112929024 or NUP35 or NUP210 or NUP93 or NUP54 or NUP188 or NUP88 or NUP214 or NUP210L or NUP50 | -
HMR_7855 | dITP [cytosol] ⇌ dITP [nucleus] | several | - | - | -
HMR_7857 | dTTP [cytosol] ⇌ dTTP [nucleus] | several | - | - | -
HMR_7860 | dCTP [cytosol] ⇌ dCTP [nucleus] | several | - | - | -
HMR_7861 | dATP [cytosol] ⇌ dATP [nucleus] | several | - | - | -
HMR_7862 | dGTP [cytosol] ⇌ dGTP [nucleus] | several | - | - | -
HMR_7877 | dIDP [cytosol] ⇌ dIDP [nucleus] | several | - | - | -
HMR_8028 | [protein]-N6,N6,N6-trimethyl-L-lysine [nucleus] → [protein]-N6,N6,N6-trimethyl-L-lysine [endoplasmic reticulum] | several | - | - | -
HMR_8082 | cGMP [cytosol] ⇌ cGMP [nucleus] | several | - | - | -
HMR_8412 | O2- [cytosol] ⇌ O2- [nucleus] | several | - | - | -
HMR_8639 | DNA [cytosol] ⇌ DNA [nucleus] | several | - | AHCTF1 and NUP155 and NUP153 and NUP43 and NUP205 and NUP133 and NUP58 and TPR and NUP107 and NUP85 and SEH1L and LOC112929024 and GLE1 and NUP35 and RAE1 and NUP37 and DDX19B and NUP210 and NUP93 and NUP160 and SEC13 and NUP54 and POM121C and NUP98 and NUP188 and NDC1 and NUP88 and NUP214 and AAAS and NUP50 | -
HMR_8789 | nicotinamide D-ribonucleotide [cytosol] ⇌ nicotinamide D-ribonucleotide [nucleus] | several | - | - | -
HMR_8837 | phosphatidylinositol-4,5-bisphosphate [cytosol] ⇌ phosphatidylinositol-4,5-bisphosphate [nucleus] | several | - | - | -
HMR_8838 | 1-phosphatidyl-1D-myo-inositol-4-phosphate [cytosol] ⇌ 1-phosphatidyl-1D-myo-inositol-4-phosphate [nucleus] | several | - | - | -
HMR_8839 | 1D-myo-inositol-1,3,4,5,6-pentakisphosphate [cytosol] ⇌ 1D-myo-inositol-1,3,4,5,6-pentakisphosphate [nucleus] | several | - | - | -
HMR_8840 | 1D-myo-inositol-1,3,4,6-tetrakisphosphate [cytosol] ⇌ 1D-myo-inositol-1,3,4,6-tetrakisphosphate [nucleus] | several | - | - | -
HMR_8841 | 1D-myo-inositol-1,4-bisphosphate [cytosol] ⇌ 1D-myo-inositol-1,4-bisphosphate [nucleus] | several | - | - | -
HMR_8842 | inositol-1-phosphate [cytosol] ⇌ inositol-1-phosphate [nucleus] | several | - | - | -
HMR_8843 | myo-inositol-hexakisphosphate [cytosol] ⇌ myo-inositol-hexakisphosphate [nucleus] | several | - | - | -
HMR_8844 | 1D-myo-inositol-bisdiphosphate-tetrakisphosphate [cytosol] ⇌ 1D-myo-inositol-bisdiphosphate-tetrakisphosphate [nucleus] | several | - | - | -
HMR_8845 | triphosphate [cytosol] ⇌ triphosphate [nucleus] | several | - | - | -
HMR_8909 | IDP [cytosol] ⇌ IDP [nucleus] | several | - | - | -
HMR_9673 | tetrahydrobiopterin [nucleus] ⇌ tetrahydrobiopterin [cytosol] | several | - | - | -
THBPTt: Transport of 5,6,7,8-Tetrahydrobiopterin | tetrahydrobiopterin [cytosol] ⇌ tetrahydrobiopterin [extracellular] | several | - | - | 24870542
HMR_9674: HMR 9674 | 1,2-diacylglycerol-LD-TAG pool [nucleus] → 1,2-diacylglycerol-LD-TAG pool [cytosol] | several | - | - | -
DAGt: Diacylglycerol Transport | 1,2-diacylglycerol-LD-TAG pool [extracellular] ⇌ 1,2-diacylglycerol-LD-TAG pool [cytosol] | several | 2.7.1.107 | - | -
HMR_8638 | se-adenosylselenomethionine [cytosol] ⇌ se-adenosylselenomethionine [nucleus] | several | - | - | -
HMR_8642 | se-adenosyl-L-selenohomocysteine [cytosol] ⇌ se-adenosyl-L-selenohomocysteine [nucleus] | several | - | - | -
HMR_4314 | D-glucitol [cytosol] ⇌ D-glucitol [lysosome] | several | - | ENSVVUG00000007777 or COPG2 or COPA or COPG1 or ARCN1 or COPB1 or COPB2 | -
HMR_9016 | NADPH [cytosol] → NADPH [lysosome] | several | - | - | -
HMR_9018 | ADP [cytosol] → ADP [lysosome] | several | - | - | -
HMR_0791 | D-galactosyl-N-acylsphingosine [cytosol] ⇌ D-galactosyl-N-acylsphingosine [lysosome] | several | - | - | -
HMR_0796 | SM pool [cytosol] ⇌ SM pool [lysosome] | several | - | - | -
HMR_5249: HMR 5249 | SM pool [lysosome] → SM pool [endoplasmic reticulum] | several | - | - | -
HMR_0771: HMR 0771 | SM pool [cytosol] ⇌ SM pool [endoplasmic reticulum] | several | - | - | -
HMR_0798 | sphingosine [cytosol] ⇌ sphingosine [lysosome] | several | - | - | -
HMR_0802 | globotriaosylceramide [cytosol] ⇌ globotriaosylceramide [lysosome] | several | - | - | -
HMR_0831: HMR 0831 | GM1 [cytosol] ⇌ GM1 [lysosome] | several | - | - | -
HMR_0913: HMR 0913 | psychosine [cytosol] ⇌ psychosine [lysosome] | several | - | - | -
HMR_0929 | PAPS [cytosol] ⇌ PAPS [lysosome] | several | - | - | -
HMR_2040 | estrone [cytosol] ⇌ estrone [lysosome] | several | - | - | -
HMR_2087: HMR 2087 | 4-hydroxy-17beta-estradiol [cytosol] ⇌ 4-hydroxy-17beta-estradiol [lysosome] | several | - | - | -
HMR_2090: HMR 2090 | 17beta-estradiol-3,4-semiquinone [cytosol] ⇌ 17beta-estradiol-3,4-semiquinone [lysosome] | several | - | - | -
HMR_2101 | 17beta-estradiol-2,3-semiquinone [cytosol] ⇌ 17beta-estradiol-2,3-semiquinone [lysosome] | several | - | - | -
HMR_3987 | chitobiose [extracellular] → chitobiose [lysosome] | several | - | - | 17267599
HMR_4887 | H2O [cytosol] → H2O [lysosome] | several | - | - | 3888072, 4684694